Clusters of the STRING functional association network
Organism: Strongylocentrotus purpuratus

Mostly uncharacterized, incl. Serpentine type 7TM GPCR chemoreceptor Srx, and Vitellogenesis: W4X9M0_STRPU, W4XA82_STRPU, W4XBD4_STRPU, W4XHF6_STRPU, W4XMW5_STRPU, W4XT67_STRPU, W4XV22_STRPU, W4XVD6_STRPU, W4XWA3_STRPU, W4XWL3_STRPU, W4XY36_STRPU, W4XY86_STRPU, W4XZL3_STRPU, W4Y9X6_STRPU, W4YB98_STRPU, W4YBA1_STRPU, W4YBA3_STRPU, W4YCZ5_STRPU, W4YDE4_STRPU, W4YEM4_STRPU, W4YPN5_STRPU, W4YQP8_STRPU, W4YTV7_STRPU, W4Z057_STRPU, W4Z094_STRPU, W4Z330_STRPU, W4Z9R2_STRPU, W4Z9Y5_STRPU
Mostly uncharacterized, incl. Vitellogenesis, and Paired box: W4XA82_STRPU, W4XBD4_STRPU, W4XHF6_STRPU, W4XT67_STRPU, W4XV22_STRPU, W4XVD6_STRPU, W4XY36_STRPU, W4XY86_STRPU, W4XZL3_STRPU, W4YB98_STRPU, W4YCZ5_STRPU, W4YDE4_STRPU, W4YPN5_STRPU, W4YQP8_STRPU, W4Z057_STRPU, W4Z094_STRPU, W4Z330_STRPU, W4Z9Y5_STRPU
Mostly uncharacterized, incl. Vitellogenesis, and Paired box: W4XA82_STRPU, W4XVD6_STRPU, W4XY36_STRPU, W4XY86_STRPU, W4XZL3_STRPU, W4YDE4_STRPU, W4YQP8_STRPU, W4Z057_STRPU, W4Z094_STRPU, W4Z330_STRPU, W4Z9Y5_STRPU
Mixed, incl. Vitellogenesis, and Paired box: W4XA82_STRPU, W4XY36_STRPU, W4XY86_STRPU, W4YDE4_STRPU, W4Z057_STRPU, W4Z094_STRPU
Serpentine type 7TM GPCR chemoreceptor Srx, and Immunoglobulin C-2 Type: W4XMW5_STRPU, W4XWA3_STRPU, W4XWL3_STRPU, W4YBA1_STRPU, W4YTV7_STRPU, W4Z9R2_STRPU
Mixed, incl. Transforming growth  factor-beta (TGF-beta) family, and Sodium:neurotransmitter symporter family: W4XWL1_STRPU, W4Y3N3_STRPU, W4Y6H0_STRPU, W4YSH3_STRPU, W4ZAF8_STRPU
Protein localization to plasma membrane, and Serpentine type 7TM GPCR chemoreceptor Srsx: W4XFZ8_STRPU, W4XVH5_STRPU, W4YGE1_STRPU, W4YT08_STRPU, W4ZDR4_STRPU
Serpentine type 7TM GPCR chemoreceptor Srsx, and Neuropeptide receptor activity: W4XAY4_STRPU, W4XSQ2_STRPU, W4XWJ6_STRPU, W4Y1J9_STRPU, W4YFF3_STRPU, W4YPX8_STRPU, W4Z3W6_STRPU
Sodium:neurotransmitter symporter family, and G-protein coupled receptor: W4XSQ1_STRPU, W4XVF9_STRPU, W4YBN3_STRPU, W4YDR6_STRPU, W4YDR7_STRPU, W4YDR8_STRPU, W4YFB9_STRPU, W4YJ00_STRPU
Mixed, incl. Muscarinic acetylcholine receptors, and Serpentine type 7TM GPCR chemoreceptor Srx: W4YBT7_STRPU, W4YF47_STRPU, W4ZCJ3_STRPU, W4ZDX1_STRPU, W4ZIP8_STRPU
Cyclin-dependent protein kinase holoenzyme complex, and Cyclin-dependent protein kinase activity: W4XCX2_STRPU, W4XEA0_STRPU, W4XFP6_STRPU, CycA, W4XJS7_STRPU, W4XQN8_STRPU, W4XSP6_STRPU, W4XTN0_STRPU, W4XUM9_STRPU, W4XVS2_STRPU, W4XXM0_STRPU, W4XXW6_STRPU, W4Y643_STRPU, W4YEK4_STRPU, W4YHN9_STRPU, W4YKS0_STRPU, W4YUS0_STRPU, W4Z149_STRPU, W4ZEI2_STRPU
Mixed, incl. Olfactory receptor, and Serpentine type 7TM GPCR chemoreceptor Srv: W4XBK1_STRPU, W4XPQ6_STRPU, W4Y5J1_STRPU, W4YBA2_STRPU, W4Z4A9_STRPU, W4Z9J2_STRPU, W4ZE63_STRPU
Cyclin-dependent protein kinase holoenzyme complex, and Cyclin-dependent protein kinase activity: W4XCX2_STRPU, W4XEA0_STRPU, W4XFP6_STRPU, CycA, W4XQN8_STRPU, W4XSP6_STRPU, W4XUM9_STRPU, W4XXM0_STRPU, W4Y643_STRPU, W4YEK4_STRPU, W4YHN9_STRPU, W4Z149_STRPU, W4ZEI2_STRPU
Amine ligand-binding receptors, and Serpentine type 7TM GPCR chemoreceptor Srsx: W4XF75_STRPU, W4XTS0_STRPU, W4YSN9_STRPU, W4Z6H8_STRPU, W4ZBC6_STRPU
Serpentine type 7TM GPCR chemoreceptor Srx, and Serpentine type 7TM GPCR chemoreceptor Srsx: W4Y393_STRPU, W4Y584_STRPU, W4YK35_STRPU, W4YWT6_STRPU, W4ZI70_STRPU
Mixed, incl. Serpentine type 7TM GPCR chemoreceptor Srv, and Sodium:neurotransmitter symporter family: W4XDA6_STRPU, W4XNE3_STRPU, W4XV20_STRPU, W4Y5B6_STRPU, W4YDS0_STRPU, W4YT57_STRPU
G2/M DNA replication checkpoint, and G2 Phase: W4XFP6_STRPU, CycA, W4XSP6_STRPU, W4XXM0_STRPU, W4YHN9_STRPU
Mixed, incl. Larval development, and Septate junction: W4XEF5_STRPU, W4XIW1_STRPU, W4XSQ0_STRPU, W4XT11_STRPU, W4XW38_STRPU, W4Y586_STRPU, W4Y5D4_STRPU, W4Y6G8_STRPU, W4Z266_STRPU, W4ZA84_STRPU, W4ZHC2_STRPU, W4ZKC3_STRPU, W4ZKC4_STRPU
Mixed, incl. Septate junction, and Larval development: W4XW38_STRPU, W4Y586_STRPU, W4Y5D4_STRPU, W4Y6G8_STRPU, W4ZA84_STRPU, W4ZHC2_STRPU, W4ZKC3_STRPU, W4ZKC4_STRPU
Mixed, incl. Laminin N-terminal domain (domain VI), and Protein kinase C conserved region 2 (CalB): W4XEF5_STRPU, W4XIW1_STRPU, W4XSQ0_STRPU, W4XT11_STRPU, W4Z266_STRPU
Mixed, incl. Septate junction, and Neuropeptide receptor activity: W4XQI9_STRPU, W4XVA2_STRPU, W4XX41_STRPU, W4Y588_STRPU, W4Y6L0_STRPU, W4Z5U4_STRPU
Tachykinin receptor activity, and Positive regulation of cilium-dependent cell motility: W4XVJ4_STRPU, W4Y6I8_STRPU, W4YIM4_STRPU, W4YV26_STRPU, W4Z848_STRPU
Mixed, incl. Adrenergic receptor activity, and c4 zinc finger in nuclear hormone receptors: W4XM70_STRPU, W4XMJ8_STRPU, W4XZS5_STRPU, W4Y459_STRPU, W4YBK9_STRPU, W4Z9I8_STRPU, W4ZDX6_STRPU
Mixed, incl. G2 Phase, and Cyclin-dependent kinase regulatory subunit: W4XQN8_STRPU, W4XUM9_STRPU, W4Y643_STRPU, W4Z149_STRPU, W4ZEI2_STRPU
Neurotransmitter-gated ion-channel ligand binding domain, and Adenylate cyclase-inhibiting G protein-coupled acetylcholine receptor signaling pathway: W4XCB8_STRPU, W4XHI4_STRPU, W4XI66_STRPU, W4XJT4_STRPU, W4XMU9_STRPU, W4XNZ8_STRPU, W4XPV3_STRPU, W4XSS1_STRPU, W4XTI8_STRPU, W4Y0T9_STRPU, W4Y0U0_STRPU, W4Y129_STRPU, W4Y1B8_STRPU, W4Y419_STRPU, W4Y4D0_STRPU, W4Y4G6_STRPU, W4Y4L8_STRPU, W4Y6X4_STRPU, W4Y7A3_STRPU, W4Y7A4_STRPU, W4Y814_STRPU, W4YBH1_STRPU, W4YD11_STRPU, W4YD55_STRPU, W4YDW6_STRPU, W4YEE0_STRPU, W4YFW4_STRPU, W4YFW5_STRPU, W4YIN6_STRPU, W4YIN7_STRPU, W4YIQ2_STRPU, W4YJ41_STRPU, W4YKA8_STRPU, W4YMB6_STRPU, W4YMB9_STRPU, W4YQ43_STRPU, W4YQX3_STRPU, W4YR68_STRPU, W4YSF4_STRPU, W4YV61_STRPU, W4YV62_STRPU, W4YYW7_STRPU, W4YZ20_STRPU, W4YZ79_STRPU, W4Z042_STRPU, W4Z3J9_STRPU, W4Z6H0_STRPU, W4Z7U3_STRPU, W4ZAT9_STRPU, W4ZFC8_STRPU, W4ZGX4_STRPU, W4ZK17_STRPU, W4ZK41_STRPU, W4ZKT0_STRPU
Neurotransmitter-gated ion-channel ligand binding domain, and Histamine receptors: W4XCB8_STRPU, W4XHI4_STRPU, W4XI66_STRPU, W4XJT4_STRPU, W4XMU9_STRPU, W4XNZ8_STRPU, W4XPV3_STRPU, W4XSS1_STRPU, W4Y0T9_STRPU, W4Y0U0_STRPU, W4Y1B8_STRPU, W4Y4G6_STRPU, W4Y4L8_STRPU, W4Y6X4_STRPU, W4Y7A3_STRPU, W4Y7A4_STRPU, W4Y814_STRPU, W4YBH1_STRPU, W4YD11_STRPU, W4YD55_STRPU, W4YDW6_STRPU, W4YEE0_STRPU, W4YFW4_STRPU, W4YFW5_STRPU, W4YIN7_STRPU, W4YIQ2_STRPU, W4YJ41_STRPU, W4YKA8_STRPU, W4YMB6_STRPU, W4YQ43_STRPU, W4YQX3_STRPU, W4YR68_STRPU, W4YSF4_STRPU, W4YV61_STRPU, W4YV62_STRPU, W4YYW7_STRPU, W4YZ20_STRPU, W4Z042_STRPU, W4Z3J9_STRPU, W4Z6H0_STRPU, W4Z7U3_STRPU, W4ZAT9_STRPU, W4ZFC8_STRPU, W4ZGX4_STRPU, W4ZK17_STRPU, W4ZK41_STRPU
Excitatory postsynaptic potential, and Histamine receptors: W4XCB8_STRPU, W4XHI4_STRPU, W4XI66_STRPU, W4XJT4_STRPU, W4XMU9_STRPU, W4XNZ8_STRPU, W4XSS1_STRPU, W4Y0U0_STRPU, W4Y4G6_STRPU, W4Y4L8_STRPU, W4Y7A3_STRPU, W4Y7A4_STRPU, W4Y814_STRPU, W4YBH1_STRPU, W4YD11_STRPU, W4YDW6_STRPU, W4YEE0_STRPU, W4YFW4_STRPU, W4YFW5_STRPU, W4YIN7_STRPU, W4YIQ2_STRPU, W4YJ41_STRPU, W4YMB6_STRPU, W4YQ43_STRPU, W4YQX3_STRPU, W4YR68_STRPU, W4YSF4_STRPU, W4YV61_STRPU, W4YV62_STRPU, W4YYW7_STRPU, W4YZ20_STRPU, W4Z3J9_STRPU, W4Z6H0_STRPU, W4Z7U3_STRPU, W4ZAT9_STRPU, W4ZFC8_STRPU, W4ZGX4_STRPU, W4ZK17_STRPU, W4ZK41_STRPU
Neurotransmitter-gated ion-channel transmembrane region, and Histamine receptors: W4XCB8_STRPU, W4XHI4_STRPU, W4XMU9_STRPU, W4XSS1_STRPU, W4Y0U0_STRPU, W4Y4G6_STRPU, W4Y7A3_STRPU, W4Y7A4_STRPU, W4YBH1_STRPU, W4YD11_STRPU, W4YDW6_STRPU, W4YEE0_STRPU, W4YFW4_STRPU, W4YFW5_STRPU, W4YMB6_STRPU, W4YQ43_STRPU, W4YQX3_STRPU, W4YR68_STRPU, W4YSF4_STRPU, W4YV61_STRPU, W4YV62_STRPU, W4Z3J9_STRPU, W4Z6H0_STRPU, W4Z7U3_STRPU, W4ZAT9_STRPU, W4ZFC8_STRPU, W4ZGX4_STRPU, W4ZK17_STRPU, W4ZK41_STRPU
Neurotransmitter-gated ion-channel transmembrane region, and Histamine receptors: W4XCB8_STRPU, W4XHI4_STRPU, W4XMU9_STRPU, W4XSS1_STRPU, W4Y4G6_STRPU, W4YBH1_STRPU, W4YD11_STRPU, W4YDW6_STRPU, W4YEE0_STRPU, W4YFW4_STRPU, W4YFW5_STRPU, W4YMB6_STRPU, W4YQ43_STRPU, W4YQX3_STRPU, W4YR68_STRPU, W4YV61_STRPU, W4YV62_STRPU, W4Z3J9_STRPU, W4Z6H0_STRPU, W4Z7U3_STRPU, W4ZAT9_STRPU, W4ZFC8_STRPU, W4ZGX4_STRPU, W4ZK17_STRPU
Neurotransmitter-gated ion-channel transmembrane region, and Histamine receptors: W4XCB8_STRPU, W4XHI4_STRPU, W4XMU9_STRPU, W4Y4G6_STRPU, W4YBH1_STRPU, W4YD11_STRPU, W4YEE0_STRPU, W4YFW4_STRPU, W4YFW5_STRPU, W4YQ43_STRPU, W4YR68_STRPU, W4YV61_STRPU, W4YV62_STRPU, W4Z3J9_STRPU, W4Z6H0_STRPU, W4ZAT9_STRPU, W4ZFC8_STRPU, W4ZGX4_STRPU, W4ZK17_STRPU
GABA-A receptor complex, and Chloride channel complex: W4YFW4_STRPU, W4YFW5_STRPU, W4YR68_STRPU, W4YV62_STRPU, W4Z6H0_STRPU, W4ZAT9_STRPU
Mixed, incl. Histamine receptors, and Acetylcholine-gated channel complex: W4XHI4_STRPU, W4YEE0_STRPU, W4YQ43_STRPU, W4Z3J9_STRPU, W4ZK17_STRPU
Acetylcholine binding and downstream events: W4XI66_STRPU, W4XJT4_STRPU, W4XNZ8_STRPU, W4Y4L8_STRPU, W4Y814_STRPU, W4YYW7_STRPU, W4YZ20_STRPU
Neurotransmitter-gated ion-channel ligand binding domain: W4XPV3_STRPU, W4Y1B8_STRPU, W4YD55_STRPU, W4YKA8_STRPU, W4Z042_STRPU
Synapse, and Muscarinic acetylcholine receptors: W4XEG0_STRPU, W4YK65_STRPU, W4YL45_STRPU, W4Z512_STRPU, W4ZA00_STRPU
Mixed, incl. Transient receptor ion channel II, and Synapse: W4XFV7_STRPU, W4XYF1_STRPU, W4XZP9_STRPU, W4YQ42_STRPU, W4YZ80_STRPU
Mixed, incl. Tachykinin receptor activity, and Adrenergic receptor activity: W4XNW5_STRPU, W4Y4G7_STRPU, W4Y771_STRPU, W4YH97_STRPU, W4YQ36_STRPU, W4Z0F3_STRPU
Mixed, incl. Olfactory receptor, and Adrenergic receptor activity: W4Y9T5_STRPU, W4YRA6_STRPU, W4Z9S4_STRPU, W4Z9V8_STRPU, W4ZEY3_STRPU
Mixed, incl. Drinking behavior, and Serpentine type 7TM GPCR chemoreceptor Srv: W4XJC8_STRPU, W4XNV5_STRPU, W4XXM7_STRPU, W4Y505_STRPU, W4YC82_STRPU, W4YCM5_STRPU, W4YD76_STRPU, W4YL66_STRPU, W4YT28_STRPU, W4Z2Q6_STRPU, W4Z2Q7_STRPU, W4Z587_STRPU, W4ZCI5_STRPU
Drinking behavior, and Serpentine type 7TM GPCR chemoreceptor Srsx: W4Y505_STRPU, W4YD76_STRPU, W4YL66_STRPU, W4YT28_STRPU, W4Z2Q7_STRPU
